Organism: Secale cereale
Source: MapMan bin assignment (PLAZA 5.0)

Genes assigned to this bin (1):
- GWHGASIY007430

MapMan bin: Protein biosynthesis > ribosome biogenesis > large ribosomal subunit (LSU) > LSU processome > pre-60S ribosomal subunit nuclear assembly > PES-BOP1-WDR12 (PeBoW) complex > component WDR12
Identifier: 17.1.2.2.1.10.3
Parent bin: Protein biosynthesis > ribosome biogenesis > large ribosomal subunit (LSU) > LSU processome > pre-60S ribosomal subunit nuclear assembly > PES-BOP1-WDR12 (PeBoW) complex
